# Homologous recombination - Janthinobacterium rivuli
KEGG pathway jri03440
Organism: Janthinobacterium rivuli (Prokaryotes > Bacteria > Betaproteobacteria > Janthinobacterium)
The steps and any description are KEGG's general ones. This genome's genes are matched to them by orthology.
Class: Genetic Information Processing > Replication and repair

Homologous recombination (HR) is essential for the accurate repair of DNA double-strand breaks (DSBs), potentially lethal lesions. HR takes place in the late S-G2 phase of the cell cycle and involves the generation of a single-stranded region of DNA, followed by strand invasion, formation of a Holliday junction, DNA synthesis using the intact strand as a template, branch migration and resolution. It is investigated that RecA/Rad51 family proteins play a central role. The breast cancer susceptibility protein Brca2 and the RecQ helicase BLM (Bloom syndrome mutated) are tumor suppressors that maintain genome integrity, at least in part, through HR.

Genes:
* recJ (P9875_18220): single-stranded-DNA-specific exonuclease RecJ [K07462; EC 3.1.-.-]
* ssb (P9875_00265): single-stranded DNA-binding protein [K03111]
* recO (P9875_20435): DNA repair protein RecO [K03584]
* recR (P9875_09510): recombination mediator RecR [K06187]
* recA (P9875_27365): recombinase RecA [K03553]
* polA (P9875_05200): DNA polymerase I [K02335; EC 2.7.7.7]
* ruvA (P9875_05060): Holliday junction branch migration protein RuvA [K03550]
* ruvB (P9875_05065): Holliday junction branch migration DNA helicase RuvB [K03551; EC 5.6.2.4]
* ruvC (P9875_05055): crossover junction endodeoxyribonuclease RuvC [K01159; EC 3.1.21.10]
* recG (P9875_28365): ATP-dependent DNA helicase RecG [K03655; EC 5.6.2.4]
* recB (P9875_13270): exodeoxyribonuclease V subunit beta [K03582; EC 3.1.11.5]
* recC (P9875_13265): exodeoxyribonuclease V subunit gamma [K03583; EC 3.1.11.5]
* recD (P9875_13275): exodeoxyribonuclease V subunit alpha [K03581; EC 3.1.11.5]
* dnaE (P9875_25220): DNA polymerase III subunit alpha [K02337; EC 2.7.7.7]
* dnaN (P9875_00010): DNA polymerase III subunit beta [K02338; EC 2.7.7.7]
* dnaX (P9875_09500): DNA polymerase III subunit gamma/tau [K02343; EC 2.7.7.7]
* holA (P9875_27850): DNA polymerase III subunit delta [K02340; EC 2.7.7.7]
* P9875_16520: DNA polymerase III subunit delta' [K02341; EC 2.7.7.7]
* P9875_14900: 3'-5' exonuclease [K02342; EC 2.7.7.7]
* dnaQ (P9875_17830): DNA polymerase III subunit epsilon [K02342; EC 2.7.7.7]
* P9875_24580: DNA polymerase III subunit chi [K02339; EC 2.7.7.7]
* P9875_00495: primosomal protein N' [K04066; EC 5.6.2.4]
* priB (P9875_22740): primosomal replication protein N [K02686]
